MapMan bin: Protein translocation > nucleus > nucleocytoplasmic transport > nuclear pore complex (NPC) > inner ring > scaffold nucleoporin (CPR5)
Species: Brassica rapa
Database: MapMan bin assignment (PLAZA 5.0)
Identifier: 23.5.1.1.2.4
Parent bin: Protein translocation > nucleus > nucleocytoplasmic transport > nuclear pore complex (NPC) > inner ring

Genes assigned to this bin (2):
- BraA06t26105Z
- BraA07t30005Z
